Organism: Moraxella porci DSM 25326. Proteins placed by automatic annotation (unreviewed entries).

Sub-pathway: malonyl-CoA from acetyl-CoA
Step 1 of 1: biotin carboxylase (EC 6.3.4.14). Genes: B0681_01055 (A0A1T0CWI3)
  N(6)-biotinyl-L-lysyl-[protein] + hydrogencarbonate + ATP = N(6)-carboxybiotinyl-L-lysyl-[protein] + ADP + phosphate + H(+) [RHEA:13501]
Step 1 of 1: acetyl-CoA carboxytransferase (EC 2.1.3.15). Genes: accD (B0681_07425, A0A1T0CPR8), accA (B0681_06820, A0A1T0CQB8)
  N(6)-carboxybiotinyl-L-lysyl-[protein] + acetyl-CoA = N(6)-biotinyl-L-lysyl-[protein] + malonyl-CoA [RHEA:54728]

Pathway: malonyl-CoA biosynthesis (lipid metabolism) in Moraxella porci DSM 25326.
